Gut microbiome atlas model msp_1357: Primary bile acid biosynthesis
Organism: unclassified Clostridiales (metagenomic species pangenome msp_1357)
10 reactions.
The model file names no subsystems; reactions are grouped by the subsystem or pathway that their identifiers have in BiGG, VMH, KEGG or MetaCyc, so a group may be only a fragment of its pathway.

- H2O + Taurocholate ⇌ Taurine + Cholate in the cytosol. Taurocholate amidohydrolase (EC 3.5.1.24), no gene assigned.
- H2O + Taurochenodeoxycholate ⇌ Taurine + Chenodiol in the cytosol. chenodeoxycholoyltaurine amidohydrolase (EC 3.5.1.24, 3.5.1.74), no gene assigned.
- ATP + CoA + H+ + Chenodiol → PPi + AMP + Chenodeoxycholoyl-CoA in the cytosol. Chenodeoxycholate:CoA ligase (AMP-forming) (EC 6.2.1.7), no gene assigned.
- H2O + Glycochenodeoxycholate ⇌ Glycine + Chenodiol in the cytosol. Glycochenodeoxycholate amidohydrolase (EC 3.5.1.24), no gene assigned.
- H2O + Glycocholate ⇌ Glycine + Cholate in the cytosol. Glycocholate amidohydrolase (EC 3.5.1.24), no gene assigned.
- ATP + CoA + H+ + Cholate → PPi + AMP + Choloyl-CoA in the cytosol. Cholate:CoA ligase (AMP-forming) (EC 6.2.1.7), no gene assigned.
- NADH + H+ + 7alpha-Hydroxy-5beta-cholestan-3-one → NAD + 5beta-Cholestane-3alpha,7alpha-diol in the cytosol. 3alpha,7alpha-Dihydroxy-5beta-cholestane:NAD+ oxidoreductase (EC 1.1.1.50, 1.1.1.53), no gene assigned.
- NADPH + H+ + 7alpha-Hydroxy-5beta-cholestan-3-one → NADP + 5beta-Cholestane-3alpha,7alpha-diol in the cytosol. 3alpha,7alpha-Dihydroxy-5beta-cholestane:NADP+ oxidoreductase (EC 1.1.1.50, 1.1.1.53), no gene assigned.
- NADH + H+ + 7alpha,12alpha-Dihydroxy-5beta-cholestan-3-one → NAD + 3alpha,7alpha,12alpha-Trihydroxycoprostane in the cytosol. 3alpha,7alpha,12alpha-Trihydroxy-5beta-cholestane:NAD+ (EC 1.1.1.50, 1.1.1.53), no gene assigned.
- NADPH + H+ + 7alpha,12alpha-Dihydroxy-5beta-cholestan-3-one → NADP + 3alpha,7alpha,12alpha-Trihydroxycoprostane in the cytosol. 3alpha,7alpha,12alpha-Trihydroxy-5beta-cholestane:NADP+ (EC 1.1.1.50, 1.1.1.53), no gene assigned.